AMP biosynthesis via salvage pathway in Phorcysia thermohydrogeniphila

Class: Purine metabolism. Proteins placed by automatic annotation (unreviewed entries).

Sub-pathway: AMP from ADP
Step 1 of 1: adenylate kinase (EC 2.7.4.3). Genes: adk (CLV27_0557, A0A4R1GBI8)
  AMP + ATP = 2 ADP [RHEA:12973]

Sub-pathway: AMP from adenine
Step 1 of 1: adenine phosphoribosyltransferase (EC 2.4.2.7). Genes: apt (CLV27_0495, A0A4R1GKT5)
  AMP + diphosphate = 5-phospho-alpha-D-ribose 1-diphosphate + adenine [RHEA:16609]
